Phosphonate and phosphinate metabolism - Candidatus Electrothrix scaldis
KEGG pathway esd00440
Organism: Candidatus Electrothrix scaldis (Prokaryotes > Bacteria > Thermodesulfobacteriota > Electrothrix)
The steps and any description are KEGG's general ones. This genome's genes are matched to them by orthology.
Class: Metabolism > Metabolism of other amino acids

Natural products containing carbon-phosphorous bonds, so-called C-P compounds, are derivatives of phosphonate and phosphinate with substitution of alkyl group for hydrogen of phosphorus-hydrogen bonds. C-P compounds have been found in many organisms, but only protists and bacteria, mostly Actinobacteria, have biosynthetic capacity. A common reaction in the biosynthetic pathway is C-P bond forming reaction from phosphoenolpyruvate (PEP) to phosphonopyruvate (PnPy) catalyzed by PEP phosphomutase. 2-Aminoethylphosphonate (AEP) is the most abundant C-P compound in the natural world. AEP derivatives include phosphonoprotein, phosphonoglycan, and phosphonolipid. Other known C-P compounds are bioactive substances used in medicine (antibiotics) and agriculture (herbicide) such as fosfomycin, FR-33289, rhizocticin, and bialaphos.

Reactions:
  Phosphoenolpyruvate <=> 3-Phosphonopyruvate (R00661, EC 5.4.2.9). Catalysed by phosphoenolpyruvate phosphomutase / 2-hydroxyethylphosphonate cytidylyltransferase: aepX (SD837_15215).
  3-Phosphonopyruvate => Phosphonoacetaldehyde. 3-Phosphonopyruvate <=> Phosphonoacetaldehyde + CO2 (R04053, EC 4.1.1.82). Catalysed by phosphonopyruvate decarboxylase: aepY (SD837_15210).
  2-Aminoethylphosphonate => Phosphonoacetaldehyde. 2-Aminoethylphosphonate + Pyruvate <=> Phosphonoacetaldehyde + L-Alanine (R04152, EC 2.6.1.37). Catalysed by 2-aminoethylphosphonate-pyruvate transaminase: SD837_15230.
